Organism: Marinobacter maroccanus. Proteins placed by automatic annotation (unreviewed entries).

Sub-pathway: L-glutamate and succinate from L-arginine
Step 2 of 5: N-succinylarginine dihydrolase (EC 3.5.3.23). Genes: astB (KEHDKFFH_18360, A0A2S5Z5M2)
  N(2)-succinyl-L-arginine + 2 H2O + 2 H(+) = N(2)-succinyl-L-ornithine + 2 NH4(+) + CO2 [RHEA:19533]
Step 4 of 5: succinylglutamate-semialdehyde dehydrogenase (EC 1.2.1.71). Genes: astD (KEHDKFFH_18365, A0A2S5Z5P8)
  N-succinyl-L-glutamate 5-semialdehyde + NAD(+) + H2O = N-succinyl-L-glutamate + NADH + 2 H(+) [RHEA:10812]
Step 5 of 5: succinylglutamate desuccinylase (EC 3.5.1.96). Genes: astE (KEHDKFFH_18340, A0A2S5Z5T1)
  N-succinyl-L-glutamate + H2O = L-glutamate + succinate [RHEA:15169]

Pathway: L-arginine degradation via AST pathway (amino-acid degradation) in Marinobacter maroccanus.
